Organism: Brassica rapa
Source: MapMan bin assignment (PLAZA 5.0)

Iron/zinc cation transporter (1):
BraA03t11823Z

Manganese cation transporter (7):
BraA07t30038Z, BraA09t40533Z, BraA07t31966Z, BraA04t16000Z, BraA09t41465Z, BraA04t18463Z, BraA06t24391Z

Zinc cation transporter (8):
BraA05t19100Z, BraA04t16950Z, BraA05t22521Z, BraA04t15800Z, BraA04t18921Z, BraA04t17790Z, BraA03t11790Z, BraA09t40815Z

Metal cation transporter (4):
BraA04t18357Z, BraA05t20854Z, BraA06t23445Z, BraA08t33859Z

MapMan bin: Solute transport > carrier-mediated transport > CDF superfamily > CDF family
Identifier: 24.2.9.2
Parent bin: Solute transport > carrier-mediated transport > CDF superfamily
Child terms with annotated genes: Solute transport > carrier-mediated transport > CDF superfamily > CDF family > iron/zinc cation transporter (Fe/Zn-CDF) (1); Solute transport > carrier-mediated transport > CDF superfamily > CDF family > manganese cation transporter (Mn-CDF) (7); Solute transport > carrier-mediated transport > CDF superfamily > CDF family > zinc cation transporter (Zn-CDF) (8); Solute transport > carrier-mediated transport > CDF superfamily > CDF family > metal cation transporter (4)
